L-lysine biosynthesis via DAP pathway in Aquitalea magnusonii

Class: Amino-acid biosynthesis. Proteins placed by automatic annotation (unreviewed entries).

Sub-pathway: (S)-tetrahydrodipicolinate from L-aspartate
Step 1 of 4: aspartate kinase (EC 2.7.2.4). Genes: DFR38_108111 (A0A318K3S7), DLM_0221 (A0A3G9GCT3)
  L-aspartate + ATP = 4-phospho-L-aspartate + ADP [RHEA:23776]
Step 2 of 4: aspartate-semialdehyde dehydrogenase (EC 1.2.1.11). Genes: asd (DFR38_11122, A0A318JC20), asd (DLM_2462, A0A3G9GHG7)
  L-aspartate 4-semialdehyde + phosphate + NADP(+) = 4-phospho-L-aspartate + NADPH + H(+) [RHEA:24284]
Step 3 of 4: 4-hydroxy-tetrahydrodipicolinate synthase (EC 4.3.3.7). Genes: dapA (DFR38_11593, A0A318J6S3), dapA (DLM_3069, A0A3G9GN38)
  L-aspartate 4-semialdehyde + pyruvate = (2S,4S)-4-hydroxy-2,3,4,5-tetrahydrodipicolinate + H2O + H(+) [RHEA:34171]
Step 4 of 4: 4-hydroxy-tetrahydrodipicolinate reductase (EC 1.17.1.8). Genes: dapB (DFR38_105123, A0A318JVR6)
  (S)-2,3,4,5-tetrahydrodipicolinate + NAD(+) + H2O = (2S,4S)-4-hydroxy-2,3,4,5-tetrahydrodipicolinate + NADH + H(+) [RHEA:35323]
  (S)-2,3,4,5-tetrahydrodipicolinate + NADP(+) + H2O = (2S,4S)-4-hydroxy-2,3,4,5-tetrahydrodipicolinate + NADPH + H(+) [RHEA:35331]
Step 4 of 4: 4-hydroxy-tetrahydrodipicolinate reductase (EC 1.17.1.8). Genes: dapB (DLM_0719, A0A3G9GE51)
  (S)-2,3,4,5-tetrahydrodipicolinate + NADP(+) + H2O = (2S,4S)-4-hydroxy-2,3,4,5-tetrahydrodipicolinate + NADPH + H(+) [RHEA:35331]
  (S)-2,3,4,5-tetrahydrodipicolinate + NAD(+) + H2O = (2S,4S)-4-hydroxy-2,3,4,5-tetrahydrodipicolinate + NADH + H(+) [RHEA:35323]

Sub-pathway: LL-2,6-diaminopimelate from (S)-tetrahydrodipicolinate (succinylase route)
Step 1 of 3: 2,3,4,5-tetrahydropyridine-2,6-dicarboxylate N-succinyltransferase (EC 2.3.1.117). Genes: dapD (DFR38_13015, A0A318J7G9), dapD (DLM_4490, A0A3G9GN54)
  (S)-2,3,4,5-tetrahydrodipicolinate + succinyl-CoA + H2O = (S)-2-succinylamino-6-oxoheptanedioate + CoA [RHEA:17325]
Step 3 of 3: succinyl-diaminopimelate desuccinylase (EC 3.5.1.18). Genes: dapE (DFR38_10662, A0A318JIC0), dapE (DLM_2577, A0A3G9GH62)
  N-succinyl-(2S,6S)-2,6-diaminopimelate + H2O = (2S,6S)-2,6-diaminopimelate + succinate [RHEA:22608]

Sub-pathway: DL-2,6-diaminopimelate from LL-2,6-diaminopimelate
Step 1 of 1: diaminopimelate epimerase (EC 5.1.1.7). Genes: dapF (DFR38_101243, A0A318JMN7), dapF (DLM_1810, A0A3G9GJ55)
  (2S,6S)-2,6-diaminopimelate = meso-2,6-diaminopimelate [RHEA:15393]

Sub-pathway: L-lysine from DL-2,6-diaminopimelate
Step 1 of 1: diaminopimelate decarboxylase (EC 4.1.1.20). Genes: lysA (DFR38_108189, A0A318JUB7), DFR38_10736 (A0A318JUG6), lysA (DLM_0144, A0A3G9GDY9), DLM_1427 (A0A3G9GFM7)
  meso-2,6-diaminopimelate + H(+) = L-lysine + CO2 [RHEA:15101]
